L-lysine biosynthesis via DAP pathway in Mucilaginibacter pedocola

Class: Amino-acid biosynthesis. Proteins placed by automatic annotation (unreviewed entries).

Sub-pathway: (S)-tetrahydrodipicolinate from L-aspartate
Step 1 of 4: aspartate kinase (EC 2.7.2.4). Genes: BC343_22310 (A0A1S9PJX0), BC343_01450 (A0A1S9PLF2)
  L-aspartate + ATP = 4-phospho-L-aspartate + ADP [RHEA:23776]
Step 1 of 4: aspartate kinase (EC 2.7.2.4); homoserine dehydrogenase (EC 1.1.1.3). Genes: BC343_19985 (A0A1S9PK33)
  L-aspartate + ATP = 4-phospho-L-aspartate + ADP [RHEA:23776]
  L-homoserine + NAD(+) = L-aspartate 4-semialdehyde + NADH + H(+) [RHEA:15757]
  L-homoserine + NADP(+) = L-aspartate 4-semialdehyde + NADPH + H(+) [RHEA:15761]
Step 2 of 4: aspartate-semialdehyde dehydrogenase (EC 1.2.1.11). Genes: asd (BC343_09495, A0A1S9PDD1)
  L-aspartate 4-semialdehyde + phosphate + NADP(+) = 4-phospho-L-aspartate + NADPH + H(+) [RHEA:24284]
Step 3 of 4: 4-hydroxy-tetrahydrodipicolinate synthase (EC 4.3.3.7). Genes: dapA (BC343_10205, A0A1S9PB27)
  L-aspartate 4-semialdehyde + pyruvate = (2S,4S)-4-hydroxy-2,3,4,5-tetrahydrodipicolinate + H2O + H(+) [RHEA:34171]

Sub-pathway: DL-2,6-diaminopimelate from LL-2,6-diaminopimelate
Step 1 of 1: diaminopimelate epimerase (EC 5.1.1.7). Genes: dapF (BC343_12715, A0A1S9P9Z9)
  (2S,6S)-2,6-diaminopimelate = meso-2,6-diaminopimelate [RHEA:15393]

Sub-pathway: L-lysine from DL-2,6-diaminopimelate
Step 1 of 1: diaminopimelate decarboxylase (EC 4.1.1.20). Genes: BC343_22305 (A0A1S9PJQ2)
  meso-2,6-diaminopimelate + H(+) = L-lysine + CO2 [RHEA:15101]
